Protein modification > acetylation > N-terminal acetylase (NatD)
Acer truncatum, MapMan bin assignment (PLAZA 5.0)

Identifier: 18.2.4
Parent bin: Protein modification > acetylation

Genes assigned to this bin (2):
- Atru.chr9.1624
- Atru.chr9.1636
